Organism: Cenchrus purpureus
Source: MapMan bin assignment (PLAZA 5.0)

Genes assigned to this bin (5):
GWHGAORA016401, GWHGAORA018192, GWHGAORA025887, GWHGAORA052365, GWHGAORA061341

MapMan bin: Coenzyme metabolism > prenylquinone biosynthesis > ubiquinone biosynthesis > 4-hydroxybenzoate:polyprenyl diphosphate transferase (COQ2)
Identifier: 7.8.3.1
Parent bin: Coenzyme metabolism > prenylquinone biosynthesis > ubiquinone biosynthesis
